# RNA processing > RNA modification > tRNA methylation > TRM7-TRM732/TRM734 tRNA cytidine/guanosine-methyltransferase complex > component TRM734

Organism: Quercus lobata
Source: MapMan bin assignment (PLAZA 5.0)

Genes assigned to this bin (1):
- LOC115971835 (Transducin family protein / WD-40 repeat family protein)

Identifier: 16.5.7.2.3
Parent bin: RNA processing > RNA modification > tRNA methylation > TRM7-TRM732/TRM734 tRNA cytidine/guanosine-methyltransferase complex
